Isomerases: intramolecular transferases (EC 5.4) in the metabolic network seed_Seed196627_4 of Corynebacterium glutamicum (strain ATCC 13032 / DSM 20300 / JCM 1318 / BCRC 11384 / CCUG 27702 / LMG 3730 / NBRC 12168 / NCIMB 10025 / NRRL B-2784 / 534)

- chorismate hydroxymutase (rxn01258): chorismate <=> isochorismate [cytoplasm]. Genes: peg.1256. EC 5.4.4.2
- 2-Phospho-D-glycerate 2,3-phosphomutase (rxn01106): (2R)-2-phosphoglycerate <=> (2R)-3-phosphoglycerate [cytoplasm]. Genes: peg.438. EC 5.4.2.11, 5.4.2.12
- Maltose alpha-D-glucosylmutase (rxn01134): D-maltose <=> alpha,alpha-trehalose [cytoplasm]. Genes: peg.2236. EC 5.4.99.16
- UDP-D-galactopyranose furanomutase (rxn00358): UDP-alpha-D-galactofuranose <=> UDP-alpha-D-galactose [cytoplasm]. Genes: peg.2788. EC 5.4.99.9
- Chorismate pyruvatemutase (rxn01256): chorismate => prephenate [cytoplasm]. Genes: peg.903. EC 5.4.99.5
- (R)-Methylmalonyl-CoA CoA-carbonylmutase (rxn00602): succinyl-CoA <=> (R)-methylmalonyl-CoA [cytoplasm]. Genes: peg.1928. EC 5.4.99.2
- D-mannose 6-phosphate 1,6-phosphomutase (rxn01329): alpha-D-mannose 1-phosphate <=> alpha-D-mannose 6-phosphate [cytoplasm]. Genes: peg.605. EC 5.4.2.8, 5.4.2.2
- alpha-D-Glucose 1-phosphate 1,6-phosphomutase (rxn00704): D-glucose 6-phosphate <=> alpha-D-glucose 1-phosphate [cytoplasm]. Genes: peg.1383. EC 5.4.2.2, 5.4.2.5
- D-Glucosamine 1-phosphate 1,6-phosphomutase (rxn01485): alpha-D-glucosamine 6-phosphate <=> alpha-D-glucosamine 1-phosphate [cytoplasm]. Genes: peg.655. EC 5.4.2.10
- (S)-4-Amino-5-oxopentanoate 4,5-aminomutase (rxn01629): (S)-4-amino-5-oxopentanoate <=> 5-aminolevulinate [cytoplasm]. Genes: peg.470. EC 5.4.3.8
